One subsystem of EMBL GEMs Gracilibacillus boraciitolerans JCM 21714, a genome-scale metabolic model of Gracilibacillus boraciitolerans JCM 21714: 5 reactions and 1 gene.
The model file names no subsystems; reactions are grouped by the subsystem or pathway that their identifiers have in BiGG, VMH, KEGG or MetaCyc, so a group may be only a fragment of its pathway.

1. Dehydroshikimate dehydratase, EC 4.2.1.118
   3-Dehydroshikimate -> H2O + 3,4-Dihydroxybenzoate  (cytosol)

2. Protocatechuate 3 4 dioxygenase, EC 1.13.11.3
   O2 + 3,4-Dihydroxybenzoate -> 2 H+ + Cis,cis-Butadiene-1,2,4-tricarboxylate  (cytosol)

3. MUCCY kt, EC 5.5.1.2
   H+ + Cis,cis-Butadiene-1,2,4-tricarboxylate -> 4-Carboxymuconolactone  (cytosol)

4. 4CMLCL kt, EC 4.1.1.44
   H+ + 4-Carboxymuconolactone -> CO2 + 5-Oxo-4,5-dihydrofuran-2-acetate  (cytosol)

5. 3-oxoadipate enol-lactone hydrolase, EC 3.1.1.24
   H2O + 5-Oxo-4,5-dihydrofuran-2-acetate -> H+ + 3-Oxoadipate  (cytosol)
   Genes: WP_052000377.1

Subsystem: Aromatic Compounds Degradation, B Ketoadipate pathway